Fatty Acid Degradation in unclassified Flavonifractor (metagenomic species pangenome msp_1323)
Subsystem of Gut microbiome atlas model msp_1323, a genome-scale metabolic model of unclassified Flavonifractor (metagenomic species pangenome msp_1323). It holds 4 reactions.
The model file names no subsystems; reactions are grouped by the subsystem or pathway that their identifiers have in BiGG, VMH, KEGG or MetaCyc, so a group may be only a fragment of its pathway.

1. Acetyl-CoA:acetyl-CoA C-acetyltransferase, EC 2.3.1.16, 2.3.1.9
   CoA + Acetoacetyl-CoA -> 2 Acetyl-CoA  (cytosol)

2. Butanoyl-CoA:oxygen 2-oxidoreductase, EC 1.3.3.6, 1.3.99.2, 1.3.99.3, 1.3.99.-
   Crotonyl-CoA + FADH2 -> FAD + Butyryl-CoA  (cytosol)

3. Hexanoyl-CoA:(acceptor) 2,3-oxidoreductase, EC 1.3.3.6, 1.3.99.2, 1.3.99.3, 1.3.99.13, 1.3.99.-
   FADH2 + (2E)-Hexenoyl-CoA -> FAD + Hexanoyl-CoA  (cytosol)

4. Rubredoxin:NAD+ oxidoreductase, EC 1.18.1.1, 1.18.1.4
   NAD + Reduced rubredoxin <-> NADH + H+ + Oxidized rubredoxin  (cytosol)